Signaling by NOTCH4

Organism: Danio rerio
Source: Reactome R-DRE-9013694; GO: Notch signaling pathway (GO:0007219)

Inferred computationally, by protein orthology, from the curated human pathway; names of forms and residue numbers follow that pathway's proteins.

Part of: Signaling by NOTCH
Sub-pathways:
- Negative regulation of NOTCH4 signaling
- NOTCH4 Activation and Transmission of Signal to the Nucleus

Evidence (PubMed): 12386158, 11585921, 8681805, 26801977, 11518718, 15531924, 29057904, 26387946, 25041739, 17948123, 24667410, 12814948, 3023708, 14672936, 18836481, 11344305, 25511451, 29146722, 1312643, 15123653, 18239137, 11119607, 16878155, 23237809, 20161710, 14701863, 25740432

Members (sub-pathways included) (2): A0A0R4IN59, akt3b